Ubiquinone and other terpenoid-quinone biosynthesis - Herminiimonas arsenicoxydans
KEGG pathway har00130
Organism: Herminiimonas arsenicoxydans (Prokaryotes > Bacteria > Betaproteobacteria > Herminiimonas)
The steps and any description are KEGG's general ones. This genome's genes are matched to them by orthology.
Class: Metabolism > Metabolism of cofactors and vitamins

Ubiquinone (UQ), also called coenzyme Q, and plastoquinone (PQ) are electron carriers in oxidative phosphorylation and photosynthesis, respectively. The quinoid nucleus of ubiquinone is derived from the shikimate pathway; 4-hydroxybenzoate is directly formed from chorismate in bacteria, while it can be formed from either chorismate or tyrosine in yeast. The following biosynthesis of terpenoid moiety involves reactions of prenylation, decarboxylation, and three hydroxylations alternating with three methylations. The order of these reactions are somewhat different between bacteria and yeast. Phylloquinone (vitamin K1), menaquinone (vitamin K2), and tocopherol (vitamin E) are fat-soluble vitamins. Phylloquinone is a compound present in all photosynthetic plants serving as a cofactor for photosystem I-mediated electron transport. Menaquinone is an obligatory component of the electron-transfer pathway in bacteria.

## Ubiquinone biosynthesis, prokaryotes, chorismate (+ polyprenyl-PP) => ubiquinol (module M00117, complete in this genome)
1. Chorismate <=> 4-Hydroxybenzoate. 4-Hydroxybenzoate + Pyruvate <=> Chorismate (R01302, EC 4.1.3.40). Catalysed by chorismate lyase: HEAR2756; chorismate lyase / 3-hydroxybenzoate synthase: HEAR2873.
2. 4-Hydroxybenzoate + all-trans-Polyprenyl diphosphate => 4-Hydroxy-3-polyprenylbenzoate. all-trans-Polyprenyl diphosphate + 4-Hydroxybenzoate <=> 4-Hydroxy-3-polyprenylbenzoate + Diphosphate (R05000, EC 2.5.1.39). Catalysed by 4-hydroxybenzoate polyprenyltransferase: ubiA (HEAR0299).
3. 4-Hydroxy-3-polyprenylbenzoate => 2-Polyprenylphenol. 2-Polyprenylphenol + CO2 <=> 4-Hydroxy-3-polyprenylbenzoate (R04985, EC 4.1.1.98). Catalysed by 4-hydroxy-3-polyprenylbenzoate decarboxylase: ubiD (HEAR1041); flavin prenyltransferase: ubiX (HEAR3020).
4. 2-Polyprenylphenol => 2-Polyprenyl-6-hydroxyphenol. 2-Polyprenylphenol + NADPH + H+ + Oxygen <=> 2-Polyprenyl-6-hydroxyphenol + NADP+ + H2O (R08768, EC 1.14.13.240). Catalysed by 2-polyprenylphenol 6-hydroxylase: HEAR0194.
5. 2-Polyprenyl-6-hydroxyphenol => 2-Polyprenyl-6-methoxyphenol. 2-Polyprenyl-6-hydroxyphenol + S-Adenosyl-L-methionine <=> 2-Polyprenyl-6-methoxyphenol + S-Adenosyl-L-homocysteine (R08769, EC 2.1.1.222). Catalysed by 2-polyprenyl-6-hydroxyphenyl methylase / 3-demethylubiquinone-9 3-methyltransferase: ubiG (HEAR2584).
6. 2-Polyprenyl-6-methoxyphenol => 2-Methoxy-6-all-trans-polyprenyl-1,4-benzoquinol. 2-Polyprenyl-6-methoxyphenol + Oxygen <=> 2-Methoxy-6-all-trans-polyprenyl-1,4-benzoquinol + H2O (R12658, EC 1.14.13.-). Catalysed by 2-octaprenyl-6-methoxyphenol hydroxylase: ubiH (HEAR0362).
7. 2-Methoxy-6-all-trans-polyprenyl-1,4-benzoquinol => 5-Methoxy-2-methyl-3-(all-trans-polyprenyl)benzene-1,4-diol. S-Adenosyl-L-methionine + 2-Methoxy-6-all-trans-polyprenyl-1,4-benzoquinol <=> S-Adenosyl-L-homocysteine + 5-Methoxy-2-methyl-3-(all-trans-polyprenyl)benzene-1,4-diol (R09737, EC 2.1.1.201). Catalysed by demethylmenaquinone methyltransferase / 2-methoxy-6-polyprenyl-1,4-benzoquinol methylase: ubiE (HEAR2856).
8. 5-Methoxy-2-methyl-3-(all-trans-polyprenyl)benzene-1,4-diol => 3-Demethylubiquinol. 5-Methoxy-2-methyl-3-(all-trans-polyprenyl)benzene-1,4-diol + Reduced acceptor + Oxygen <=> 3-Demethylubiquinol + Acceptor + H2O (R12067, EC 1.14.99.60). Catalysed by 3-demethoxyubiquinol 3-hydroxylase: HEAR0238.
9. 3-Demethylubiquinol => Ubiquinol. S-Adenosyl-L-methionine + 3-Demethylubiquinol <=> S-Adenosyl-L-homocysteine + Ubiquinol (R12657, EC 2.1.1.64). Catalysed by 2-polyprenyl-6-hydroxyphenyl methylase / 3-demethylubiquinone-9 3-methyltransferase: ubiG.

## Further reactions
* Demethylmenaquinol => Menaquinol. Demethylmenaquinol + S-Adenosyl-L-methionine <=> Menaquinol + S-Adenosyl-L-homocysteine (R09736, EC 2.1.1.163). Catalysed by demethylmenaquinone methyltransferase / 2-methoxy-6-polyprenyl-1,4-benzoquinol methylase: ubiE.
* Phylloquinone => Phylloquinol. Phylloquinone + NADH + H+ <=> Phylloquinol + NAD+ (R03816, EC 1.6.5.2). Catalysed by NAD(P)H dehydrogenase (quinone): HEAR1205.
* Links 2-Polyprenyl-3-methyl-6-methoxy-1,4-benzoquinone and 2-Polyprenyl-3-methyl-5-hydroxy-6-methoxy-1,4-benzoquinone. 2-Polyprenyl-3-methyl-6-methoxy-1,4-benzoquinone + Reduced acceptor + Oxygen <=> 2-Polyprenyl-3-methyl-5-hydroxy-6-methoxy-1,4-benzoquinone + Acceptor + H2O (R08775, EC 1.14.13.-). Catalysed by 3-demethoxyubiquinol 3-hydroxylase: HEAR0238.
* Menaquinone => Menaquinol. Menaquinone + H+ + NADH <=> Menaquinol + NAD+ (R02964, EC 1.6.5.2). Catalysed by NAD(P)H dehydrogenase (quinone): HEAR1205.
* 2-Polyprenyl-6-methoxyphenol + Oxygen <=> 2-Polyprenyl-6-methoxy-1,4-benzoquinone + H2O (R08773, EC 1.14.13.-). Catalysed by 2-octaprenyl-6-methoxyphenol hydroxylase: ubiH.
* 2-Polyprenyl-6-methoxy-1,4-benzoquinone + S-Adenosyl-L-methionine <=> 2-Polyprenyl-3-methyl-6-methoxy-1,4-benzoquinone + S-Adenosyl-L-homocysteine (R08774). Catalysed by demethylmenaquinone methyltransferase / 2-methoxy-6-polyprenyl-1,4-benzoquinol methylase: ubiE.

## Modules complete in this genome
* Ubiquinone biosynthesis, prokaryotes, chorismate (+ polyprenyl-PP) => ubiquinol (M00117)
* Ubiquinone biosynthesis, O2-independent, prokaryotes, chorismate (+ polyprenyl-PP) => ubiquinol (M00989)
